A KEGG organism pathway
Organism: Paracoccidioides brasiliensis (Eukaryotes > Fungi > Ascomycetes > Eurotiomycetes)
Derived from the reference map by orthology, which does not show that the pathway is active here.

Reaction sequence 1
1. Acetyl-CoA + Oxaloacetate <=> Citrate. Citrate + CoA <=> Acetyl-CoA + H2O + Oxaloacetate (R00351, EC 2.3.3.1). Catalysed by citrate synthase: PADG_08387.
2. Citrate <=> Isocitrate. Citrate <=> cis-Aconitate + H2O (R01325, EC 4.2.1.3). Catalysed by aconitate hydratase: PADG_11845. Then: Isocitrate <=> cis-Aconitate + H2O (R01900, EC 4.2.1.3). Catalysed by aconitate hydratase: PADG_11845. Alternatively: Citrate <=> Isocitrate (R01324, EC 4.2.1.3). Catalysed by aconitate hydratase: PADG_11845.
3. Isocitrate => 2-Oxoglutarate. Isocitrate + NADP+ <=> Oxalosuccinate + NADPH + H+ (R01899, EC 1.1.1.42). Catalysed by isocitrate dehydrogenase: PADG_04249. Then: Oxalosuccinate <=> 2-Oxoglutarate + CO2 (R00268, EC 1.1.1.42). Catalysed by isocitrate dehydrogenase: PADG_04249. Alternatively: Isocitrate + NADP+ <=> 2-Oxoglutarate + CO2 + NADPH + H+ (R00267, EC 1.1.1.42). Catalysed by isocitrate dehydrogenase: PADG_04249. Alternatively: Isocitrate + NAD+ <=> 2-Oxoglutarate + CO2 + NADH + H+ (R00709, EC 1.1.1.41). Catalysed by isocitrate dehydrogenase (NAD+): PADG_02805, PADG_03977.
4. 2-Oxoglutarate + Enzyme N6-(lipoyl)lysine => [Dihydrolipoyllysine-residue succinyltransferase] S-succinyldihydrolipoyllysine. 2-Oxoglutarate + Thiamin diphosphate <=> 3-Carboxy-1-hydroxypropyl-ThPP + CO2 (R00621, EC 1.2.4.2). Catalysed by 2-oxoglutarate dehydrogenase E1 component: PADG_01762. Then: 3-Carboxy-1-hydroxypropyl-ThPP + Enzyme N6-(lipoyl)lysine <=> [Dihydrolipoyllysine-residue succinyltransferase] S-succinyldihydrolipoyllysine + Thiamin diphosphate (R03316, EC 1.2.4.2). Catalysed by 2-oxoglutarate dehydrogenase E1 component: PADG_01762. Alternatively: 2-Oxoglutarate + Enzyme N6-(lipoyl)lysine <=> [Dihydrolipoyllysine-residue succinyltransferase] S-succinyldihydrolipoyllysine + CO2 (R01700, EC 1.2.4.2). Catalysed by 2-oxoglutarate dehydrogenase E1 component: PADG_01762.
5. [Dihydrolipoyllysine-residue succinyltransferase] S-succinyldihydrolipoyllysine <=> Succinyl-CoA + Enzyme N6-(dihydrolipoyl)lysine. Succinyl-CoA + Enzyme N6-(dihydrolipoyl)lysine <=> CoA + [Dihydrolipoyllysine-residue succinyltransferase] S-succinyldihydrolipoyllysine (R02570, EC 2.3.1.61). Catalysed by 2-oxoglutarate dehydrogenase E2 component (dihydrolipoamide succinyltransferase): PADG_05904.
6. Enzyme N6-(dihydrolipoyl)lysine <=> Enzyme N6-(lipoyl)lysine. Enzyme N6-(dihydrolipoyl)lysine + NAD+ <=> Enzyme N6-(lipoyl)lysine + NADH + H+ (R07618, EC 1.8.1.4). Catalysed by dihydrolipoyl dehydrogenase: PADG_06494.
7. Succinyl-CoA <=> Succinate. GTP + Succinate + CoA <=> GDP + Orthophosphate + Succinyl-CoA (R00432, EC 6.2.1.4). Catalysed by succinyl-CoA synthetase alpha subunit: PADG_02910, PADG_02260; succinyl-CoA synthetase beta subunit: PADG_00317. Alternatively: ITP + Succinate + CoA <=> IDP + Orthophosphate + Succinyl-CoA (R00727, EC 6.2.1.4). Catalysed by succinyl-CoA synthetase alpha subunit: PADG_02910, PADG_02260; succinyl-CoA synthetase beta subunit: PADG_00317.
8. Succinate <=> Fumarate. Quinone + Succinate <=> Hydroquinone + Fumarate (R02164, EC 1.3.5.1). Catalysed by succinate dehydrogenase (ubiquinone) flavoprotein subunit: PADG_07475, PADG_00052; succinate dehydrogenase (ubiquinone) iron-sulfur subunit: PADG_08013; succinate dehydrogenase (ubiquinone) cytochrome b560 subunit: PADG_07470; succinate dehydrogenase (ubiquinone) membrane anchor subunit: PADG_06764.
9. Fumarate <=> (S)-Malate. (S)-Malate <=> Fumarate + H2O (R01082, EC 4.2.1.2). Catalysed by fumarate hydratase, class II: PADG_08119.
10. (S)-Malate <=> Oxaloacetate. (S)-Malate + NAD+ <=> Oxaloacetate + NADH + H+ (R00342, EC 1.1.1.37). Catalysed by malate dehydrogenase: PADG_08054, PADG_07210.

Reaction sequence 2
1. Pyruvate + Thiamin diphosphate => 2-(alpha-Hydroxyethyl)thiamine diphosphate. Pyruvate + Thiamin diphosphate <=> 2-(alpha-Hydroxyethyl)thiamine diphosphate + CO2 (R00014, EC 1.2.4.1). Catalysed by pyruvate dehydrogenase E1 component subunit alpha: PADG_02063; pyruvate dehydrogenase E1 component subunit beta: PADG_00246.
2. 2-(alpha-Hydroxyethyl)thiamine diphosphate + Enzyme N6-(lipoyl)lysine <=> [Dihydrolipoyllysine-residue acetyltransferase] S-acetyldihydrolipoyllysine + Thiamin diphosphate (R03270, EC 1.2.4.1). Catalysed by pyruvate dehydrogenase E1 component subunit alpha: PADG_02063; pyruvate dehydrogenase E1 component subunit beta: PADG_00246.
3. [Dihydrolipoyllysine-residue acetyltransferase] S-acetyldihydrolipoyllysine <=> Acetyl-CoA + Enzyme N6-(dihydrolipoyl)lysine. Acetyl-CoA + Enzyme N6-(dihydrolipoyl)lysine <=> CoA + [Dihydrolipoyllysine-residue acetyltransferase] S-acetyldihydrolipoyllysine (R02569, EC 2.3.1.12). Catalysed by pyruvate dehydrogenase E2 component (dihydrolipoyllysine-residue acetyltransferase): PADG_07213.
Alternative to steps 1-3: Pyruvate => Acetyl-CoA. Pyruvate + CoA + NAD+ <=> Acetyl-CoA + CO2 + NADH + H+ (R00209, EC 1.2.1.104). Catalysed by pyruvate dehydrogenase E1 component subunit alpha: PADG_02063; pyruvate dehydrogenase E1 component subunit beta: PADG_00246; dihydrolipoyl dehydrogenase: PADG_06494; pyruvate dehydrogenase E2 component (dihydrolipoyllysine-residue acetyltransferase): PADG_07213.
4. Enzyme N6-(dihydrolipoyl)lysine <=> Enzyme N6-(lipoyl)lysine. Reaction R07618 (PADG_06494), as in step 6 of reaction sequence 1.

Further reactions
Acetyl-CoA + Oxaloacetate <=> Citrate. ATP + Citrate + CoA <=> ADP + Orthophosphate + Acetyl-CoA + Oxaloacetate (R00352, EC 2.3.3.8). Catalysed by ATP citrate (pro-S)-lyase: PADG_04993, PADG_04994.
Oxaloacetate => Phosphoenolpyruvate. ATP + Oxaloacetate <=> ADP + Phosphoenolpyruvate + CO2 (R00341, EC 4.1.1.49). Catalysed by phosphoenolpyruvate carboxykinase (ATP): PADG_08503.
Pyruvate => Oxaloacetate. ATP + Pyruvate + HCO3- <=> ADP + Orthophosphate + Oxaloacetate (R00344, EC 6.4.1.1). Catalysed by pyruvate carboxylase: PADG_04103.

The pathway described above: Citrate cycle (TCA cycle) - Paracoccidioides brasiliensis
KEGG pathway pbn00020
Class: Metabolism > Carbohydrate metabolism

Modules complete in this genome
Citrate cycle, first carbon oxidation, oxaloacetate => 2-oxoglutarate (M00010)
Citrate cycle, second carbon oxidation, 2-oxoglutarate => oxaloacetate (M00011)
Gluconeogenesis, oxaloacetate => fructose-6P (M00003)
Citrate cycle (TCA cycle, Krebs cycle) (M00009)
Pyruvate oxidation, pyruvate => acetyl-CoA (M00307)
